# Vesicle trafficking > endocytic trafficking > ESCRT-mediated sorting > ESCRT-II complex

Organism: Digitaria exilis
Source: MapMan bin assignment (PLAZA 5.0)

Vesicle trafficking > endocytic trafficking > ESCRT-mediated sorting > ESCRT-II complex > component VPS22 (4):
- Dexi2A01G0023930
- Dexi2B01G0022560
- Dexi5A01G0002660
- Dexi5B01G0002710

Vesicle trafficking > endocytic trafficking > ESCRT-mediated sorting > ESCRT-II complex > component VPS25 (1):
- Dexi5B01G0022390

Vesicle trafficking > endocytic trafficking > ESCRT-mediated sorting > ESCRT-II complex > component VPS36 (2):
Dexi5B01G0030670, Dexi5A01G0030360

Identifier: 22.4.1.2
Parent bin: Vesicle trafficking > endocytic trafficking > ESCRT-mediated sorting
Child terms with annotated genes: Vesicle trafficking > endocytic trafficking > ESCRT-mediated sorting > ESCRT-II complex > component VPS22 (4); Vesicle trafficking > endocytic trafficking > ESCRT-mediated sorting > ESCRT-II complex > component VPS25 (1); Vesicle trafficking > endocytic trafficking > ESCRT-mediated sorting > ESCRT-II complex > component VPS36 (2)
